Organism: Oryza barthii
Source: PlantRegMap
Method: promoter scan with the factor's binding motif, no further support

Genes with the motif in their promoter (698):
EIF6, EPlOBAG00000000007, EPlOBAG00000000027, EPlOBAG00000000112, EPlOBAG00000000114, EPlOBAG00000000116, EPlOBAG00000000599, EPlOBAG00000000727, EPlOBAG00000000751, EPlOBAG00000000877, EPlOBAG00000001353, EPlOBAG00000001357, EPlOBAG00000001422, EPlOBAG00000001423, EPlOBAG00000001487, EPlOBAG00000001883, EPlOBAG00000002124, EPlOBAG00000002133, EPlOBAG00000002134, EPlOBAG00000002135, EPlOBAG00000002336, EPlOBAG00000002347, EPlOBAG00000002389, EPlOBAG00000002397, EPlOBAG00000002508,
EPlOBAG00000002554, EPlOBAG00000002561, EPlOBAG00000002614, MCM7, MED11, OBART01G00210, OBART01G01420, OBART01G02210, OBART01G02890, OBART01G04440, OBART01G05150, OBART01G05240, OBART01G05250, OBART01G05370, OBART01G05380, OBART01G05410, OBART01G05920, OBART01G06650, OBART01G07770, OBART01G07780, OBART01G08810, OBART01G09030, OBART01G09170, OBART01G09180, OBART01G09530,
OBART01G09680, OBART01G10650, OBART01G10660, OBART01G11590, OBART01G13190, OBART01G13330, OBART01G14040, OBART01G14640, OBART01G14910, OBART01G16720, OBART01G17390, OBART01G18020, OBART01G18610, OBART01G18650, OBART01G20430, OBART01G20990, OBART01G22880, OBART01G22890, OBART01G22920, OBART01G23100, OBART01G23280, OBART01G23390, OBART01G24740, OBART01G26100, OBART01G26410,
OBART01G27870, OBART01G28170, OBART01G29110, OBART01G29830, OBART01G30060, OBART01G30150, OBART01G30240, OBART01G30880, OBART01G31410, OBART01G31990, OBART01G34040, OBART01G34580, OBART01G34730, OBART01G35240, OBART01G35280, OBART01G35570, OBART01G35580, OBART01G35930, OBART01G36200, OBART01G36310, OBART01G36800, OBART01G37150, OBART01G37230, OBART01G37450, OBART01G39270,
OBART01G39700, OBART01G39770, OBART01G40370, OBART01G41030, OBART01G41130, OBART01G41500, OBART01G43330, OBART01G43360, OBART01G43860, OBART01G44140, OBART01G44260, OBART01G44620, OBART02G00290, OBART02G00650, OBART02G01170, OBART02G01270, OBART02G01490, OBART02G01660, OBART02G01730, OBART02G01990, OBART02G02230, OBART02G02290, OBART02G03050, OBART02G03210, OBART02G04340,
OBART02G04380, OBART02G04490, OBART02G05280, OBART02G05580, OBART02G06380, OBART02G06450, OBART02G06580, OBART02G07790, OBART02G08040, OBART02G08070, OBART02G08220, OBART02G08700, OBART02G09190, OBART02G09400, OBART02G09630, OBART02G11340, OBART02G11900, OBART02G12250, OBART02G12400, OBART02G12610, OBART02G14120, OBART02G14160, OBART02G14350, OBART02G15720, OBART02G16090,
OBART02G16760, OBART02G17080, OBART02G17290, OBART02G18430, OBART02G18960, OBART02G19790, OBART02G19920, OBART02G20640, OBART02G20950, OBART02G21860, OBART02G22210, OBART02G22900, OBART02G23040, OBART02G23190, OBART02G23770, OBART02G23780, OBART02G24630, OBART02G24930, OBART02G25230, OBART02G25350, OBART02G25720, OBART02G25730, OBART02G25740, OBART02G25750, OBART02G26140,
OBART02G27460, OBART02G29080, OBART02G30430, OBART02G31020, OBART02G31610, OBART02G32050, OBART02G33210, OBART02G33220, OBART02G33340, OBART02G33470, OBART02G34390, OBART02G34660, OBART02G34970, OBART02G34980, OBART02G35220, OBART02G35500, OBART02G35660, OBART02G36100, OBART02G36410, OBART02G36660, OBART02G36730, OBART02G36920, OBART02G36960, OBART02G37040, OBART02G37200,
OBART02G38230, OBART03G00390, OBART03G00920, OBART03G01210, OBART03G01480, OBART03G02240, OBART03G02830, OBART03G03160, OBART03G03270, OBART03G03620, OBART03G04430, OBART03G04630, OBART03G05170, OBART03G05220, OBART03G05680, OBART03G05870, OBART03G06430, OBART03G09460, OBART03G10040, OBART03G10050, OBART03G10370, OBART03G10660, OBART03G11150, OBART03G11770, OBART03G11800,
OBART03G11810, OBART03G12360, OBART03G13140, OBART03G14150, OBART03G14160, OBART03G14190, OBART03G14210, OBART03G14680, OBART03G14850, OBART03G15750, OBART03G15940, OBART03G16250, OBART03G16370, OBART03G16390, OBART03G18330, OBART03G19350, OBART03G19510, OBART03G19520, OBART03G20030, OBART03G20690, OBART03G21340, OBART03G21490, OBART03G22240, OBART03G22360, OBART03G24060,
OBART03G24270, OBART03G24330, OBART03G26500, OBART03G26620, OBART03G27670, OBART03G27780, OBART03G28720, OBART03G29320, OBART03G29470, OBART03G30150, OBART03G31480, OBART03G31820, OBART03G32310, OBART03G32490, OBART03G33110, OBART03G33170, OBART03G33210, OBART03G33240, OBART03G33910, OBART03G33920, OBART03G34080, OBART03G34200, OBART03G34290, OBART03G34330, OBART03G34350,
OBART03G35810, OBART03G36070, OBART03G36920, OBART03G37290, OBART03G37570, OBART03G38030, OBART03G38070, OBART03G38210, OBART03G38460, OBART03G38470, OBART03G38670, OBART03G38680, OBART03G38950, OBART03G39810, OBART03G39840, OBART03G39970, OBART03G40060, OBART03G40880, OBART03G41050, OBART03G41180, OBART03G41760, OBART04G00230, OBART04G00370, OBART04G03450, OBART04G04490,
OBART04G04750, OBART04G04910, OBART04G05030, OBART04G07060, OBART04G07270, OBART04G07940, OBART04G10180, OBART04G10400, OBART04G10420, OBART04G10550, OBART04G10850, OBART04G11030, OBART04G11050, OBART04G11320, OBART04G12180, OBART04G12340, OBART04G13060, OBART04G13110, OBART04G16200, OBART04G16690, OBART04G17440, OBART04G18020, OBART04G18210, OBART04G18990, OBART04G20080,
OBART04G21070, OBART04G21350, OBART04G21780, OBART04G21890, OBART04G22030, OBART04G22260, OBART04G23140, OBART04G25340, OBART04G25530, OBART04G25630, OBART04G26630, OBART04G27210, OBART04G28940, OBART04G29360, OBART04G29370, OBART04G30070, OBART04G30300, OBART04G30370, OBART05G00240, OBART05G00820, OBART05G01240, OBART05G01770, OBART05G02120, OBART05G02240, OBART05G02880,
OBART05G02900, OBART05G03380, OBART05G03980, OBART05G05340, OBART05G06230, OBART05G06310, OBART05G06370, OBART05G06550, OBART05G06940, OBART05G07620, OBART05G07630, OBART05G07720, OBART05G08280, OBART05G09890, OBART05G10440, OBART05G12390, OBART05G12780, OBART05G13060, OBART05G13250, OBART05G15200, OBART05G16580, OBART05G16690, OBART05G17330, OBART05G17340, OBART05G18040,
OBART05G18900, OBART05G19070, OBART05G19250, OBART05G19400, OBART05G19790, OBART05G20400, OBART05G20660, OBART05G21170, OBART05G21440, OBART05G21930, OBART05G23050, OBART05G23150, OBART05G23840, OBART05G23890, OBART05G24190, OBART05G24210, OBART05G24380, OBART05G24550, OBART05G24700, OBART05G24760, OBART05G25720, OBART05G27500, OBART05G27700, OBART06G00310, OBART06G01490,
OBART06G01870, OBART06G01900, OBART06G02380, OBART06G02990, OBART06G03110, OBART06G05430, OBART06G07230, OBART06G07500, OBART06G07610, OBART06G07640, OBART06G07650, OBART06G07920, OBART06G08050, OBART06G08320, OBART06G09180, OBART06G09470, OBART06G09630, OBART06G09880, OBART06G09890, OBART06G10300, OBART06G10340, OBART06G10740, OBART06G11020, OBART06G12150, OBART06G13080,
OBART06G14190, OBART06G16480, OBART06G16660, OBART06G17810, OBART06G17820, OBART06G18790, OBART06G19840, OBART06G21050, OBART06G21250, OBART06G21370, OBART06G22330, OBART06G23080, OBART06G23130, OBART06G24120, OBART06G25090, OBART06G25210, OBART06G25480, OBART06G25640, OBART06G25870, OBART06G26110, OBART06G27620, OBART06G28140, OBART07G00740, OBART07G01220, OBART07G03220,
OBART07G03300, OBART07G03530, OBART07G03930, OBART07G04200, OBART07G04210, OBART07G04230, OBART07G04240, OBART07G04530, OBART07G04780, OBART07G04960, OBART07G05260, OBART07G05480, OBART07G05520, OBART07G05580, OBART07G06220, OBART07G06670, OBART07G07510, OBART07G08590, OBART07G08670, OBART07G08740, OBART07G09320, OBART07G10630, OBART07G11260, OBART07G11740, OBART07G11780,
OBART07G12910, OBART07G13020, OBART07G13260, OBART07G14810, OBART07G14850, OBART07G16090, OBART07G16290, OBART07G16300, OBART07G19140, OBART07G20560, OBART07G21890, OBART07G22320, OBART07G22700, OBART07G22970, OBART07G23150, OBART07G23170, OBART07G23230, OBART07G23280, OBART07G23620, OBART07G23800, OBART07G23830, OBART07G23870, OBART07G24080, OBART07G25170, OBART07G25940,
OBART07G26940, OBART07G27010, OBART07G27430, OBART07G27440, OBART08G00090, OBART08G00630, OBART08G01490, OBART08G02680, OBART08G02720, OBART08G02820, OBART08G02850, OBART08G03200, OBART08G03410, OBART08G03880, OBART08G03890, OBART08G04600, OBART08G05580, OBART08G05590, OBART08G05750, OBART08G05880, OBART08G08270, OBART08G09730, OBART08G10690, OBART08G11050, OBART08G11680,
OBART08G12410, OBART08G12800, OBART08G12950, OBART08G13000, OBART08G13100, OBART08G13160, OBART08G13220, OBART08G14860, OBART08G14910, OBART08G14920, OBART08G15030, OBART08G15340, OBART08G15970, OBART08G16470, OBART08G18640, OBART08G18770, OBART08G18970, OBART08G19470, OBART08G19480, OBART08G19940, OBART08G20210, OBART08G20470, OBART08G21010, OBART08G21140, OBART08G21160,
OBART08G21590, OBART08G22350, OBART08G22550, OBART08G23090, OBART08G23440, OBART09G01890, OBART09G02500, OBART09G03790, OBART09G04270, OBART09G04420, OBART09G04710, OBART09G04720, OBART09G04990, OBART09G05070, OBART09G05690, OBART09G05840, OBART09G06690, OBART09G07830, OBART09G08000, OBART09G08190, OBART09G08510, OBART09G09860, OBART09G10020, OBART09G10340, OBART09G10460,
OBART09G11600, OBART09G11710, OBART09G11750, OBART09G13400, OBART09G14080, OBART09G14140, OBART09G14250, OBART09G14480, OBART09G14910, OBART09G15700, OBART09G16500, OBART09G17380, OBART09G17680, OBART09G17730, OBART09G17760, OBART09G17850, OBART09G18960, OBART09G19370, OBART10G01030, OBART10G01540, OBART10G01910, OBART10G02480, OBART10G02900, OBART10G03540, OBART10G03570,
OBART10G04470, OBART10G06030, OBART10G07390, OBART10G07910, OBART10G09750, OBART10G09820, OBART10G09980, OBART10G10150, OBART10G10190, OBART10G10210, OBART10G10670, OBART10G11100, OBART10G13580, OBART10G14330, OBART10G14760, OBART10G16350, OBART10G17330, OBART10G17450, OBART10G17930, OBART10G18730, OBART10G19050, OBART11G00650, OBART11G01020, OBART11G02040, OBART11G02070,
OBART11G03710, OBART11G04390, OBART11G04510, OBART11G04710, OBART11G05130, OBART11G05160, OBART11G05450, OBART11G05460, OBART11G05830, OBART11G05910, OBART11G06480, OBART11G06780, OBART11G07430, OBART11G07570, OBART11G08770, OBART11G08940, OBART11G10020, OBART11G10450, OBART11G11870, OBART11G13160, OBART11G13270, OBART11G13590, OBART11G14960, OBART11G15050, OBART11G15410,
OBART11G16590, OBART11G16600, OBART11G16620, OBART11G17320, OBART11G17770, OBART11G17780, OBART11G18090, OBART11G18780, OBART11G19860, OBART11G20630, OBART11G21460, OBART11G21510, OBART11G21640, OBART11G21650, OBART11G21660, OBART11G22150, OBART11G23560, OBART12G01220, OBART12G02200, OBART12G03620, OBART12G03780, OBART12G04560, OBART12G05860, OBART12G06900, OBART12G07040,
OBART12G07340, OBART12G08490, OBART12G12740, OBART12G13400, OBART12G14210, OBART12G14570, OBART12G15820, OBART12G16070, OBART12G16520, OBART12G17070, OBART12G17490, OBART12G17730, OBART12G17780, OBART12G18020, OBART12G18400, OBART12G18700, OBART12G18720, OBART12G18990, OBART12G19150, OBART12G19510, OBART12G20190, OBARTa0025D24.18, OBARTa0033P09.8

Regulon: OBART08G22550 targets
